# Glycoside Hydrolase family GH5_48

CAZy family.
Mechanism: Retaining e
Clan: GH-A
3D Structure Status: ( β / α ) 8 barrel
Catalytic Nucleophile/Base: Glu (experimental)
Catalytic Proton Donor: Glu (experimental)
Note: Once known as cellulase family A; many members have been assigned to subfamilies as described by Aspeborg et al. (2012) BMC Evol Biol. 12(1):186 (PMID: 22992189).

Activities (name, then the residues and bonds around the reacting bond, then the reactant):
EC 3.2.1.52: b-N-acetylhexosaminidase [bDGlcpNAc/bDGalpNAc 1,X alcohol H2O
EC 3.2.1.132: chitosan endo-b-1,4-N-glucosaminase bDGlcpN 1,4 bDGlcpN 1,4 bDGlcpN 1,4 bDGlcpN H2O
Characterized enzymes:
bifunctional β-N-acetylglucosaminidase / chitosan-active enzyme (fragment), EC 3.2.1.52, 3.2.1.132 - Pseudomonas putida P3(4); GenBank ADG43125.1; UniProt D6R436